Target: SLC25A19
Organism: Homo sapiens
Evidence: text mining, prediction, high-throughput screens or automatic expansion of pathway diagrams; not curated as such by hand
Identifier: Q9HC21
Protein name: Mitochondrial thiamine pyrophosphate carrier

Text-mined or predicted regulation:
- Transcription factors without a cited paper, each regulates transcription of SLC25A19: CEBPA, CTCF, ESR1, ETS1, FOS, HNF4A, TFAP2C [PAZAR, DoRothEA confidence D]; E2F4 [ARACNe-GTEx, PAZAR, DoRothEA confidence D]; ESR2, HHEX, MBD1 [ReMap, DoRothEA confidence D]; FOXA1 [JASPAR, PAZAR, DoRothEA confidence C]; SIX5 [ENCODE-proximal, ReMap, DoRothEA confidence D]; THAP11 [HOCOMOCO, ReMap, DoRothEA confidence C]